# Cell cycle organisation > organelle division > plastid division > FtsZ prokaryotic-tubulin filaments

Organism: Brassica oleracea
Source: MapMan bin assignment (PLAZA 5.0)

Cell cycle organisation > organelle division > plastid division > FtsZ prokaryotic-tubulin filaments > component FtsZ1 (2):
BolC2t07731H, BolC9t57456H

Cell cycle organisation > organelle division > plastid division > FtsZ prokaryotic-tubulin filaments > component FtsZ2 (2):
BolC4t28005H, BolC8t50416H

Identifier: 13.6.1.1
Parent bin: Cell cycle organisation > organelle division > plastid division
Child terms with annotated genes: Cell cycle organisation > organelle division > plastid division > FtsZ prokaryotic-tubulin filaments > component FtsZ1 (2); Cell cycle organisation > organelle division > plastid division > FtsZ prokaryotic-tubulin filaments > component FtsZ2 (2)
